superpathway of pyrimidine ribonucleosides salvage

Organism: Boechera stricta
Source: BstrictaCyc enzyme list, placed on PMN pathways by enzyme name (computationally predicted pathway/genome database)

Reaction steps:
[pyrimidine ribonucleosides salvage II]
1. H+ + H2O + cytidine => uridine + ammonium (EC 3.5.4.5; CYTIDEAM2-RXN)
   enzyme: cytidine deaminase, encoded by Bostr.9081s0005, Bostr.7867s0812, Bostr.7867s0810, Bostr.7867s0807, Bostr.7902s0001
2. uridine + H2O => D-ribofuranose + uracil (EC 3.2.2.3; URIDINE-NUCLEOSIDASE-RXN)
   enzyme: uridine nucleosidase, encoded by Bostr.23794s0463
[pyrimidine nucleobases salvage I]
3. 5-phospho-α-D-ribose 1-diphosphate + uracil => diphosphate + UMP (EC 2.4.2.9; URACIL-PRIBOSYLTRANS-RXN)
   enzyme: uracil phosphoribosyltransferase, encoded by Bostr.7867s0472, Bostr.0556s0395, Bostr.0556s0427, Bostr.7128s0015, Bostr.11793s0003, Bostr.7200s0096
[pyrimidine ribonucleosides salvage I]
4. uridine + ATP => H+ + UMP + ADP (EC 2.7.1.48; URIDINEKIN-RXN)
   enzyme: uridine kinase, encoded by Bostr.3288s0045, Bostr.7867s0472, Bostr.0556s0395, Bostr.22592s0002, Bostr.0556s0427, Bostr.7128s0015, Bostr.7903s0031, Bostr.7200s0096, Bostr.12659s0382
   follows step 1
5. cytidine + ATP => CMP + ADP + H+ (EC 2.7.1.48, 2.7.1.213; CYTIKIN-RXN)
   no enzyme is linked to this step in the database
[UTP and CTP de novo biosynthesis]
6. ATP + UMP => ADP + UDP (EC 2.7.4.22, 2.7.4.14; RXN-12002)
   enzyme: UMP kinase, encoded by Bostr.19424s0794, Bostr.7867s0335, Bostr.22252s0062, Bostr.13158s0003, Bostr.29827s0177
7. ATP + UDP => ADP + UTP (EC 2.7.4.6; UDPKIN-RXN)
   no enzyme is linked to this step in the database
8. ATP + UTP + L-glutamine + H2O => 2 H+ + ADP + phosphate + CTP + L-glutamate (EC 6.3.4.2; CTPSYN-RXN)
   enzyme: CTP synthetase, encoded by Bostr.16335s0043, Bostr.15697s0385, Bostr.0556s0152, Bostr.30275s0065, Bostr.28243s0035, Bostr.28243s0031, Bostr.23794s0615, Bostr.3640s0040, Bostr.10689s0009
[CMP phosphorylation]
9. ATP + CMP <=> ADP + CDP (EC 2.7.4.14, 2.7.4.25; RXN-11832)
   enzyme: CMP kinase, encoded by Bostr.7867s0335, Bostr.13158s0003, Bostr.29827s0177
10. ATP + CDP => ADP + CTP (EC 2.7.4.6; CDPKIN-RXN)
   no enzyme is linked to this step in the database

Genes (30): Bostr.9081s0005, Bostr.7867s0812, Bostr.7867s0810, Bostr.7867s0807, Bostr.7902s0001, Bostr.23794s0463, Bostr.7867s0472, Bostr.0556s0395, Bostr.0556s0427, Bostr.7128s0015, Bostr.11793s0003, Bostr.7200s0096, Bostr.3288s0045, Bostr.22592s0002, Bostr.7903s0031, Bostr.12659s0382, Bostr.19424s0794, Bostr.7867s0335, Bostr.22252s0062, Bostr.13158s0003, Bostr.29827s0177, Bostr.16335s0043, Bostr.15697s0385, Bostr.0556s0152, Bostr.30275s0065, Bostr.28243s0035, Bostr.28243s0031, Bostr.23794s0615, Bostr.3640s0040, Bostr.10689s0009

Identifier: PWY-7196
Pathway class: Pyrimidine Nucleotide Salvage
Sub-pathways: CMP phosphorylation; UTP and CTP de novo biosynthesis; pyrimidine nucleobases salvage I; pyrimidine ribonucleosides salvage I; pyrimidine ribonucleosides salvage II
Linked pathways: cytidine -> transport
Evidence in the reference record: computational

Summary (from the reference record of this pathway):
General Background The essential ribonucleoside triphosphates (UTP and CTP) can be synthesized either de novo (see superpathway of pyrimidine ribonucleotides de novo biosynthesis) or by utilizing free pyrimidine bases (uracil and cytosine) or their nucleosides (uridine and cytidine) by importing them from the environment. Both free bases and nucleosides can be imported into the cell by specialized transporters [PMID 8982282, 22616996, 22857534]. On the other hand, nucleotides (which are phosphorylated) can not be imported due to their negative charge, and thus can not be salvaged from the environment. Salvage is very important for many types of organisms and cells. Studies with the plant Arabidopsis thaliana showed that uracil salvage is necessary for early development [PMID 19563437] and that uridine salvage plays a crucial role in photoassimilate allocation and partioning [PMID 21828290]. The inability to salvage uracil caused a light-dependent dramatic pale-green to albino phenotype, dwarfism and the inability to produce viable progeny in loss-of-function mutants [PMID 19563437]. In mammals it is generally accepted that only the liver and kidney maintain de novo pyrimidine and purine synthesis, and supply other tissues and organs, including the brain, with pyrimidine nucleosides (mainly uridine) and purine nucleosides and bases for nucleotide synthesis [PMID 11782482, 15772079, 16769123]. Any of the pyrimidine bases and pyrimidine nucleosides can in theory serve as a total source of pyrimidine for ribonucleoside triphosphates biosynthesis (and subsequently for deoxyribonucleoside triphosphates synthesis). It is well documented that yeast prefer to salvage nucleobases, while animals prefer the salvage of nucleosides. About This Pathway This superpathway combines multiple routes in which some organisms (including bacteria, yeast and plants) can salvage the pyrimidine ribonucleosides cytidine and uridine and convert them to the ribonucleotide UMP, which can serve as a precursor for the synthesis of all other pyrimidine nucleotides. Since most of the salvage enzymes have higher activity with uridine, most of the available cytidine is coverted to uridine by cytidine deaminase, EC 3.5.4.5, cytidine deaminase. Uridine is then converted to UMP in one of two routes. In the first route, this transformation is achieved in a single step by the enzyme uridine kinase (EC 2.7.1.48). In most organisms this enzyme is also active with cytidine, and thus can form CMP as well (although this has not been shown yet for the plant enzymes). In the second route, uridine is first hydrolyzed to the nucleobase uracil by uridine nucleosidase (EC 3.2.2.3), and the nucleobase is phosphoribosylated to UMP by the enzyme uracil phosphoribosyltransferase (EC 2.4.2.9). Mammals have not been included in this superpathway, since they do not have the enzyme uridine nucleosidase and thus can not convert uridine to uracil. They do utilize a nucleoside kinase-based pathway (see pyrimidine nucleobases salvage I).
